Pole3
Organism: Mus musculus (translated from human by orthology)
Identifier: A0A0R4J091

Regulation collected from pathway and interaction resources:
1. Myc (Myc proto-oncogene protein) induces transcription of Pole3 [DoRothEA-A, ENCODE-proximal, ExTRI, HTRI, HTRIdb, RegNetwork, TFactS, TRED, DoRothEA confidence A; PMID 12747840, 16403426]
2. E2f1 (Transcription factor E2F1) induces transcription of Pole3 [ExTRI, NTNU.Curated, TFactS, DoRothEA confidence D; PMID 16403426]
3. Foxp3 (Forkhead box protein P3) regulates transcription of Pole3 [HTRIdb; PMID 20554955]
4. Binding partners, no direction known: Chrac1 [HINT, HPRD, HuRI, IntAct, SPIKE; PMID 10880450, 33961781, 21516116, 25416956, 32296183, 16189514]; Dr1 [HPRD, HuRI, IntAct, SPIKE; PMID 16189514, 31515488, 32296183]; Drap1 [HINT, HPRD, HuRI, IntAct, SPIKE; PMID 33961781, 16189514, 25416956, 32296183, 16713569]; Pole [HINT, SPIKE; PMID 10801849, 21705323, 33961781, 17145710]; Pole2 [HINT, SPIKE; PMID 10801849, 33961781, 17145710]; Pole4 [HINT, HPRD, HuRI, IntAct, SPIKE; PMID 10801849, 33961781, 32296183, 17145710]